A KEGG organism pathway
Organism: Verrucosispora sp. NA02020 (Prokaryotes > Bacteria > Actinomycetota > Micromonospora)
Projected from a reference pathway through KEGG orthologs, so not all of it need apply to this organism.

[Reaction sequence 1]
1) D-Galactose <=> alpha-D-Galactose (R10619, EC 5.1.3.3). Catalysed by aldose 1-epimerase: HUT12_03075.
2) alpha-D-Galactose => alpha-D-Galactose 1-phosphate. ATP + alpha-D-Galactose <=> ADP + alpha-D-Galactose 1-phosphate (R01092, EC 2.7.1.6). Catalysed by galactokinase: galK (HUT12_04090).
3) alpha-D-Galactose 1-phosphate + UDP-glucose <=> UDP-alpha-D-galactose + D-Glucose 1-phosphate. UDP-glucose + alpha-D-Galactose 1-phosphate <=> D-Glucose 1-phosphate + UDP-alpha-D-galactose (R00955, EC 2.7.7.12). Catalysed by UDPglucose--hexose-1-phosphate uridylyltransferase: galT (HUT12_27735).
4) UDP-alpha-D-galactose <=> UDP-glucose. UDP-glucose <=> UDP-alpha-D-galactose (R00291, EC 5.1.3.2). Catalysed by UDP-glucose 4-epimerase: galE (HUT12_04095), HUT12_06055, HUT12_11290, HUT12_18860, HUT12_24990, HUT12_28930.

[Further reactions]
  D-Galactonate => 2-Dehydro-3-deoxy-D-galactonate. D-Galactonate <=> 2-Dehydro-3-deoxy-D-galactonate + H2O (R03033, EC 4.2.1.6). Catalysed by galactonate dehydratase: HUT12_14420, dgoD (HUT12_18655).
  D-Tagatose 6-phosphate <=> D-Tagatose 1,6-bisphosphate. D-Tagatose 6-phosphate + ATP <=> D-Tagatose 1,6-bisphosphate + ADP (R03236, EC 2.7.1.11). Catalysed by ATP-dependent phosphofructokinase / diphosphate-dependent phosphofructokinase: HUT12_24555.
  D-Galactose <=> D-Tagatose (R13545, EC 5.3.1.4). Catalysed by L-arabinose isomerase: araA (HUT12_15575).
  alpha-D-Glucose <=> alpha-D-Glucose 6-phosphate. ATP + alpha-D-Glucose <=> ADP + alpha-D-Glucose 6-phosphate (R01786, EC 2.7.1.2). Catalysed by glucokinase: HUT12_07715, HUT12_24615, HUT12_29970.
  Galactan => D-Galactose. Galactan + H2O <=> D-Galactose + Galactan (R01105, EC 3.2.1.23). Catalysed by beta-galactosidase: HUT12_17975.
  alpha-D-Galactosyl-(1->3)-1D-myo-inositol <=> D-Galactose + myo-Inositol. alpha-D-Galactosyl-(1->3)-1D-myo-inositol + H2O <=> myo-Inositol + D-Galactose (R01194, EC 3.2.1.22). Catalysed by alpha-galactosidase: HUT12_15540.
  Raffinose => Sucrose. Raffinose + H2O <=> D-Galactose + Sucrose (R01103, EC 3.2.1.22). Catalysed by alpha-galactosidase: HUT12_15540.
  Sucrose => D-Glucose + D-Fructose. Sucrose + H2O <=> D-Fructose + D-Glucose (R00801, EC 3.2.1.20, 3.2.1.26). Catalysed by alpha-glucosidase: HUT12_01085, HUT12_01790, HUT12_04125, HUT12_26455; beta-fructofuranosidase: HUT12_15480.
  Raffinose => Melibiose. Raffinose + H2O <=> Melibiose + D-Fructose (R02410, EC 3.2.1.26). Catalysed by beta-fructofuranosidase: HUT12_15480.
  Melibiose => D-Galactose + D-Glucose. Melibiose + H2O <=> D-Galactose + D-Glucose (R01101, EC 3.2.1.22). Catalysed by alpha-galactosidase: HUT12_15540.
  Stachyose => D-Galactose + Raffinose. Stachyose + H2O <=> Raffinose + D-Galactose (R03634, EC 3.2.1.22). Catalysed by alpha-galactosidase: HUT12_15540.
  Stachyose => D-Gal alpha 1->6D-Gal alpha 1->6D-Glucose. Stachyose + H2O <=> D-Gal alpha 1->6D-Gal alpha 1->6D-Glucose + D-Fructose (R03635, EC 3.2.1.26). Catalysed by beta-fructofuranosidase: HUT12_15480.
  D-Gal alpha 1->6D-Gal alpha 1->6D-Glucose => Melibiose + D-Galactose. D-Gal alpha 1->6D-Gal alpha 1->6D-Glucose + H2O <=> D-Galactose + Melibiose (R05549, EC 3.2.1.22). Catalysed by alpha-galactosidase: HUT12_15540.
  D-Glucose 1-phosphate <=> UDP-glucose. UTP + D-Glucose 1-phosphate <=> Diphosphate + UDP-glucose (R00289, EC 2.7.7.9). Catalysed by UTP--glucose-1-phosphate uridylyltransferase: HUT12_03840.
  D-Glucose 1-phosphate <=> alpha-D-Glucose 6-phosphate (R00959, EC 5.4.2.2). Catalysed by phosphoglucomutase: HUT12_10030.
  3-beta-D-Galactosyl-sn-glycerol <=> Glycerol + D-Galactose. 3-beta-D-Galactosyl-sn-glycerol + H2O <=> D-Galactose + Glycerol (R01104, EC 3.2.1.22). Catalysed by alpha-galactosidase: HUT12_15540.
  Epimelibiose <=> D-Mannose + D-Galactose. Epimelibiose + H2O <=> D-Mannose + D-Galactose (R01329, EC 3.2.1.22). Catalysed by alpha-galactosidase: HUT12_15540.
  Melibiitol <=> D-Sorbitol + D-Galactose. Melibiitol + H2O <=> D-Sorbitol + D-Galactose (R02926, EC 3.2.1.22). Catalysed by alpha-galactosidase: HUT12_15540.

The pathway described above: Galactose metabolism - Verrucosispora sp. NA02020
KEGG pathway ver00052
Class: Metabolism > Carbohydrate metabolism

[Modules complete in this genome]
  Galactose degradation, Leloir pathway, galactose => alpha-D-glucose-1P (M00632)
  UDP-Gal biosynthesis, Gal => UDP-Gal (M00554)
